EMBL GEMs Anaerotignum neopropionicum DSM 3847: Central Metabolism
Organism: Anaerotignum neopropionicum DSM 3847
5 reactions and 3 genes.
The model file names no subsystems; reactions are grouped by the subsystem or pathway that their identifiers have in BiGG, VMH, KEGG or MetaCyc, so a group may be only a fragment of its pathway.

- Butanoyl-CoA <-> Isobutyryl-CoA in the cytosol. Isobutyryl-CoA mutase (EC 5.4.99.13), no gene assigned.
- Acetoacetate + Succinyl-CoA -> Acetoacetyl-CoA + Succinate in the cytosol. 3-oxoacid CoA-transferase (Succinyl-CoA: acetoacetate) (EC 2.8.3.5), encoded by WP_066084785.1.
- Gamma-hydroxybutyrate + Succinyl-CoA <-> Succinate + 4-Hydroxybutanoyl-CoA in the cytosol. 3-oxoacid CoA-transferase (Succinyl-CoA: 4-hydroxybutanoate), encoded by WP_066084785.1.
- ATP + Phosphate + Pyruvate -> AMP + H+ + Phosphoenolpyruvate + Diphosphate in the cytosol. Pyruvate,phosphate dikinase. (EC 2.7.9.1), encoded by WP_066084194.1.
- Vinylacetyl-CoA <-> Crotonoyl-CoA in the cytosol. Vinylacetyl-CoA Delta-isomerase (EC 5.3.3.3), encoded by WP_066089600.1.

Genes: WP_066084785.1, WP_066084194.1, WP_066089600.1